Pathway: Spliceosome - Hydra vulgaris (swiftwater hydra)
KEGG pathway hmg03040
Organism: Hydra vulgaris (swiftwater hydra) (Eukaryotes > Animals > other Eumetazoa > Cnidarians)
Genes are placed on KEGG's reference pathway by orthology. The organism may not use every step.
Class: Genetic Information Processing > Transcription

## Genes
- LOC124806113 (124806113): U1 spliceosomal RNA [K14276]
- LOC124806825 (124806825): U1 spliceosomal RNA [K14276]
- LOC124806826 (124806826): U1 spliceosomal RNA [K14276]
- LOC124806827 (124806827): U1 spliceosomal RNA [K14276]
- LOC124806828 (124806828): U1 spliceosomal RNA [K14276]
- LOC124806830 (124806830): U1 spliceosomal RNA [K14276]
- LOC124806834 (124806834): U1 spliceosomal RNA [K14276]
- LOC124808320 (124808320): U1 spliceosomal RNA [K14276]
- LOC124808321 (124808321): U1 spliceosomal RNA [K14276]
- LOC124808322 (124808322): U1 spliceosomal RNA [K14276]
- LOC124808323 (124808323): U1 spliceosomal RNA [K14276]
- LOC124808324 (124808324): U1 spliceosomal RNA [K14276]
- LOC124808325 (124808325): U1 spliceosomal RNA [K14276]
- LOC124808330 (124808330): U1 spliceosomal RNA [K14276]
- LOC124808339 (124808339): U1 spliceosomal RNA [K14276]
- LOC124808341 (124808341): U1 spliceosomal RNA [K14276]
- LOC124808342 (124808342): U1 spliceosomal RNA [K14276]
- LOC124810664 (124810664): U1 spliceosomal RNA [K14276]
- LOC124810665 (124810665): U1 spliceosomal RNA [K14276]
- LOC124811698 (124811698): U1 spliceosomal RNA [K14276]
- LOC124814201 (124814201): U1 spliceosomal RNA [K14276]
- LOC124814205 (124814205): U1 spliceosomal RNA [K14276]
- LOC124815521 (124815521): U1 spliceosomal RNA [K14276]
- LOC136082878 (136082878): U1 spliceosomal RNA [K14276]
- LOC124806125 (124806125): U2 spliceosomal RNA [K14277]
- LOC124806126 (124806126): U2 spliceosomal RNA [K14277]
- LOC124807488 (124807488): U2 spliceosomal RNA [K14277]
- LOC124808328 (124808328): U2 spliceosomal RNA [K14277]
- LOC124808329 (124808329): U2 spliceosomal RNA [K14277]
- LOC124809295 (124809295): U2 spliceosomal RNA [K14277]
- LOC124809301 (124809301): U2 spliceosomal RNA [K14277]
- LOC124810667 (124810667): U2 spliceosomal RNA [K14277]
- LOC124810672 (124810672): U2 spliceosomal RNA [K14277]
- LOC124811701 (124811701): U2 spliceosomal RNA [K14277]
- LOC124812802 (124812802): U2 spliceosomal RNA [K14277]
- LOC124812813 (124812813): U2 spliceosomal RNA [K14277]
- LOC124812815 (124812815): U2 spliceosomal RNA [K14277]
- LOC124812816 (124812816): U2 spliceosomal RNA [K14277]
- LOC124812817 (124812817): U2 spliceosomal RNA [K14277]
- LOC124812820 (124812820): U2 spliceosomal RNA [K14277]
- LOC124812821 (124812821): U2 spliceosomal RNA [K14277]
- LOC124812822 (124812822): U2 spliceosomal RNA [K14277]
- LOC124812823 (124812823): U2 spliceosomal RNA [K14277]
- LOC124812825 (124812825): U2 spliceosomal RNA [K14277]
- LOC124812826 (124812826): U2 spliceosomal RNA [K14277]
- LOC124812827 (124812827): U2 spliceosomal RNA [K14277]
- LOC124812828 (124812828): U2 spliceosomal RNA [K14277]
- LOC124812829 (124812829): U2 spliceosomal RNA [K14277]
- LOC124812830 (124812830): U2 spliceosomal RNA [K14277]
- LOC124812831 (124812831): U2 spliceosomal RNA [K14277]
- LOC124812832 (124812832): U2 spliceosomal RNA [K14277]
- LOC124812835 (124812835): U2 spliceosomal RNA [K14277]
- LOC124812836 (124812836): U2 spliceosomal RNA [K14277]
- LOC124812841 (124812841): U2 spliceosomal RNA [K14277]
- LOC124812844 (124812844): U2 spliceosomal RNA [K14277]
- LOC124812845 (124812845): U2 spliceosomal RNA [K14277]
- LOC124812846 (124812846): U2 spliceosomal RNA [K14277]
- LOC124812847 (124812847): U2 spliceosomal RNA [K14277]
- LOC124812849 (124812849): U2 spliceosomal RNA [K14277]
- LOC124812851 (124812851): U2 spliceosomal RNA [K14277]
- LOC124812854 (124812854): U2 spliceosomal RNA [K14277]
- LOC124812855 (124812855): U2 spliceosomal RNA [K14277]
- LOC124812856 (124812856): U2 spliceosomal RNA [K14277]
- LOC124812857 (124812857): U2 spliceosomal RNA [K14277]
- LOC124812859 (124812859): U2 spliceosomal RNA [K14277]
- LOC124812860 (124812860): U2 spliceosomal RNA [K14277]
- LOC124812861 (124812861): U2 spliceosomal RNA [K14277]
- LOC124812869 (124812869): U2 spliceosomal RNA [K14277]
- LOC124812870 (124812870): U2 spliceosomal RNA [K14277]
- LOC124812872 (124812872): U2 spliceosomal RNA [K14277]
- LOC124812873 (124812873): U2 spliceosomal RNA [K14277]
- LOC124812876 (124812876): U2 spliceosomal RNA [K14277]
- LOC124812877 (124812877): U2 spliceosomal RNA [K14277]
- LOC124812893 (124812893): U2 spliceosomal RNA [K14277]
- LOC124812905 (124812905): U2 spliceosomal RNA [K14277]
- LOC124812908 (124812908): U2 spliceosomal RNA [K14277]
- LOC124812911 (124812911): U2 spliceosomal RNA [K14277]
- LOC124812917 (124812917): U2 spliceosomal RNA [K14277]
- LOC124812953 (124812953): U2 spliceosomal RNA [K14277]
- LOC124812958 (124812958): U2 spliceosomal RNA [K14277]
- LOC124812959 (124812959): U2 spliceosomal RNA [K14277]
- LOC124812973 (124812973): U2 spliceosomal RNA [K14277]
- LOC124812977 (124812977): U2 spliceosomal RNA [K14277]
- LOC124812984 (124812984): U2 spliceosomal RNA [K14277]
- LOC124812995 (124812995): U2 spliceosomal RNA [K14277]
- LOC124813018 (124813018): U2 spliceosomal RNA [K14277]
- LOC124813024 (124813024): U2 spliceosomal RNA [K14277]
- LOC124813030 (124813030): U2 spliceosomal RNA [K14277]
- LOC124813031 (124813031): U2 spliceosomal RNA [K14277]
- LOC124813032 (124813032): U2 spliceosomal RNA [K14277]
- LOC124813033 (124813033): U2 spliceosomal RNA [K14277]
- LOC124813045 (124813045): U2 spliceosomal RNA [K14277]
- LOC124813046 (124813046): U2 spliceosomal RNA [K14277]
- LOC124813047 (124813047): U2 spliceosomal RNA [K14277]
- LOC124813052 (124813052): U2 spliceosomal RNA [K14277]
- LOC124813055 (124813055): U2 spliceosomal RNA [K14277]
- LOC124813056 (124813056): U2 spliceosomal RNA [K14277]
- LOC124813066 (124813066): U2 spliceosomal RNA [K14277]
- LOC124813070 (124813070): U2 spliceosomal RNA [K14277]
- LOC124813081 (124813081): U2 spliceosomal RNA [K14277]
- LOC124814191 (124814191): U2 spliceosomal RNA [K14277]
- LOC124814193 (124814193): U2 spliceosomal RNA [K14277]
- LOC124814194 (124814194): U2 spliceosomal RNA [K14277]
- LOC124815135 (124815135): U2 spliceosomal RNA [K14277]
- LOC124815136 (124815136): U2 spliceosomal RNA [K14277]
- LOC124817026 (124817026): U2 spliceosomal RNA [K14277]
- LOC124817029 (124817029): U2 spliceosomal RNA [K14277]
- LOC124818012 (124818012): U2 spliceosomal RNA [K14277]
- LOC124818013 (124818013): U2 spliceosomal RNA [K14277]
- LOC124818021 (124818021): U2 spliceosomal RNA [K14277]
- LOC124818899 (124818899): U2 spliceosomal RNA [K14277]
- LOC136087132 (136087132): U2 spliceosomal RNA [K14277]
- LOC136087352 (136087352): U2 spliceosomal RNA [K14277]
- LOC124809297 (124809297): U4 spliceosomal RNA [K14278]
- LOC124814203 (124814203): U4 spliceosomal RNA [K14278]
- LOC124818015 (124818015): U4 spliceosomal RNA [K14278]
- LOC124818893 (124818893): U4 spliceosomal RNA [K14278]
- LOC124818894 (124818894): U4 spliceosomal RNA [K14278]
- LOC124818895 (124818895): U4 spliceosomal RNA [K14278]
- LOC124806115 (124806115): U5 spliceosomal RNA [K14279]
- LOC124806116 (124806116): U5 spliceosomal RNA [K14279]
- LOC124811703 (124811703): U5 spliceosomal RNA [K14279]
- LOC124813058 (124813058): U5 spliceosomal RNA [K14279]
- LOC124813060 (124813060): U5 spliceosomal RNA [K14279]
- LOC124815137 (124815137): U5 spliceosomal RNA [K14279]
- LOC124815522 (124815522): U5 spliceosomal RNA [K14279]
- LOC124815527 (124815527): U5 spliceosomal RNA [K14279]
- LOC124815533 (124815533): U5 spliceosomal RNA [K14279]
- LOC124815550 (124815550): U5 spliceosomal RNA [K14279]
- LOC124813061 (124813061): U6 spliceosomal RNA [K14280]
- LOC124816168 (124816168): U6 spliceosomal RNA [K14280]
- LOC124816172 (124816172): U6 spliceosomal RNA [K14280]
- LOC124816173 (124816173): U6 spliceosomal RNA [K14280]
- LOC124818018 (124818018): U6 spliceosomal RNA [K14280]
- LOC124818019 (124818019): U6 spliceosomal RNA [K14280]
- LOC100203125 (100203125): splicing factor 1 isoform X1 [K13095]
- LOC100207704 (100207704): splicing factor U2AF 26 kDa subunit isoform X1 [K12836]
- LOC100200610 (100200610): splicing factor U2AF 50 kDa subunit isoform X1 [K12837]
- LOC100204902 (100204902): splicing factor U2AF 65 kDa subunit isoform X1 [K12837]
- LOC100202415 (100202415): probable ATP-dependent RNA helicase DDX46 [K12811; EC 5.6.2.7]
- LOC100198798 (100198798): spliceosome RNA helicase DDX39B [K12812; EC 5.6.2.7]
- LOC100204486 (100204486): probable ATP-dependent RNA helicase DDX23 isoform X1 [K12858; EC 5.6.2.7]
- LOC100215025 (100215025): U5 small nuclear ribonucleoprotein 200 kDa helicase isoform X1 [K12854; EC 5.6.2.6]
- LOC100209856 (100209856): 116 kDa U5 small nuclear ribonucleoprotein component isoform X1 [K12852]
- LOC100202565 (100202565): pre-mRNA-splicing factor ATP-dependent RNA helicase DHX16 [K12813; EC 5.6.2.6]
- LOC100197791 (100197791): G-patch domain and KOW motifs-containing protein isoform X1 [K13101]
- LOC100211695 (100211695): pre-mRNA-splicing factor CWC25 homolog [K28450]
- LOC100205561 (100205561): splicing factor YJU2 isoform X1 [K28527]
- LOC100208050 (100208050): pre-mRNA-splicing factor ATP-dependent RNA helicase PRP16 isoform X1 [K12815; EC 5.6.2.6]
- LOC100211573 (100211573): pre-mRNA-processing factor 17 [K12816]
- LOC100199292 (100199292): pre-mRNA-splicing factor 18 [K12817]
- LOC100213219 (100213219): pre-mRNA-splicing factor SLU7 isoform X1 [K12819]
- LOC101234472 (101234472): ATP-dependent RNA helicase DHX8 isoform X1 [K12818; EC 5.6.2.6]
- LOC100212013 (100212013): putative pre-mRNA-splicing factor ATP-dependent RNA helicase PRP1 [K12820; EC 5.6.2.6]
- LOC100207593 (100207593): small nuclear ribonucleoprotein-associated protein B [K11086]
- LOC100207371 (100207371): small nuclear ribonucleoprotein Sm D1 [K11087]
- LOC100201151 (100201151): small nuclear ribonucleoprotein Sm D3 [K11088]
- LOC100203176 (100203176): small nuclear ribonucleoprotein E isoform X1 [K11097]
- LOC100198581 (100198581): small nuclear ribonucleoprotein F isoform X1 [K11098]
- LOC100200488 (100200488): probable small nuclear ribonucleoprotein G isoform X1 [K11099]
- LOC100212177 (100212177): U1 small nuclear ribonucleoprotein 70 kDa isoform X1 [K11093]
- LOC100201302 (100201302): U1 small nuclear ribonucleoprotein C isoform X1 [K11095]
- LOC100202599 (100202599): pre-mRNA-processing factor 40 homolog B isoform X1 [K12821]
- LOC100200130 (100200130): RNA-binding protein 25 isoform X1 [K12822]
- LOC100198345 (100198345): transcription elongation regulator 1 isoform X1 [K12824]
- LOC100197414 (100197414): RNA-binding protein cabeza isoform X1 [K13098]
- LOC100215441 (100215441): U2 small nuclear ribonucleoprotein A' isoform X1 [K11092]
- LOC100200713 (100200713): U1 small nuclear ribonucleoprotein A [K11094]
- LOC100215268 (100215268): splicing factor 3A subunit 1 isoform X1 [K12825]
- LOC100197572 (100197572): splicing factor 3A subunit 2 [K12826]
- LOC100214474 (100214474): splicing factor 3A subunit 3 [K12827]
- LOC100209738 (100209738): splicing factor 3B subunit 1 isoform X1 [K12828]
- LOC100197368 (100197368): splicing factor 3B subunit 2 isoform X1 [K12829]
- LOC100199982 (100199982): splicing factor 3B subunit 3 isoform X1 [K12830]
- LOC100208741 (100208741): splicing factor 3B subunit 4 [K12831]
- LOC100199645 (100199645): splicing factor 3B subunit 6 isoform X1 [K12833]
- LOC100215329 (100215329): PHD finger-like domain-containing protein 5A isoform X1 [K12834]
- LOC100215531 (100215531): ATP-dependent RNA helicase DDX42 isoform X1 [K12835; EC 5.6.2.7]
- LOC100209036 (100209036): poly(U)-binding-splicing factor PUF60 isoform X1 [K12838]
- LOC100208627 (100208627): splicing factor 45 isoform X1 [K12840]
- LOC100205283 (100205283): calcium homeostasis endoplasmic reticulum protein isoform X1 [K12841]
- LOC100200122 (100200122): U2 snRNP-associated SURP motif-containing protein isoform X1 [K12842]
- LOC105844489 (105844489): U6 snRNA-associated Sm-like protein LSm3 [K12622]
- LOC100208978 (100208978): probable U6 snRNA-associated Sm-like protein LSm4 isoform X1 [K12623]
- LOC100203433 (100203433): U6 snRNA-associated Sm-like protein LSm6 isoform X1 [K12625]
- LOC100214187 (100214187): U6 snRNA-associated Sm-like protein LSm7 isoform X1 [K12626]
- LOC105843618 (105843618): U6 snRNA-associated Sm-like protein LSm8 [K12627]
- LOC100208119 (100208119): U4/U6 small nuclear ribonucleoprotein Prp3 [K12843]
- LOC100202030 (100202030): U4/U6 small nuclear ribonucleoprotein Prp4 [K12662]
- LOC100215508 (100215508): peptidyl-prolyl cis-trans isomerase H isoform X1 [K09567; EC 5.2.1.8]
- LOC100215338 (100215338): U4/U6 small nuclear ribonucleoprotein Prp31 [K12844]
- LOC100207378 (100207378): NHP2-like protein 1 [K12845]
- LOC100206337 (100206337): pre-mRNA-processing factor 6 [K12855]
- LOC100198004 (100198004): pre-mRNA-processing-splicing factor 8 isoform X1 [K12856]
- LOC100199715 (100199715): U5 small nuclear ribonucleoprotein 40 kDa protein isoform X1 [K12857]
- LOC124814264 (124814264): thioredoxin-like protein 4A [K12859]
- LOC100200665 (100200665): U4/U6.U5 small nuclear ribonucleoprotein 27 kDa protein isoform X1 [K12846]
- LOC100203679 (100203679): ubiquitin carboxyl-terminal hydrolase 39 isoform X1 [K12847]
- LOC100212671 (100212671): U4/U6.U5 tri-snRNP-associated protein 1 isoform X1 [K11984]
- LOC100199405 (100199405): zinc finger matrin-type protein 2 [K12848]
- LOC100206537 (100206537): pre-mRNA-splicing factor 38B isoform X1 [K12850]
- LOC100209788 (100209788): pre-mRNA-processing factor 19 isoform X1 [K10599; EC 2.3.2.27]
- LOC100215511 (100215511): cell division cycle 5-related protein isoform X1 [K12860]
- LOC101235723 (101235723): pre-mRNA-splicing factor SPF27 isoform X1 [K12861]
- LOC100211391 (100211391): pleiotropic regulator 1 [K12862]
- LOC100212703 (100212703): uncharacterized protein LOC100212703 isoform X1 [K12862]
- LOC100215523 (100215523): spliceosome-associated protein CWC15 homolog isoform X1 [K12863]
- LOC100199272 (100199272): beta-catenin-like protein 1 [K12864]
- LOC100202286 (100202286): heat shock 70 kDa protein-like [K03283]
- LOC100203304 (100203304): heat shock 70 kDa protein [K03283]
- LOC105844776 (105844776): heat shock 70 kDa protein-like [K03283]
- LOC124807918 (124807918): heat shock 70 kDa protein-like isoform X1 [K03283]
- LOC124807919 (124807919): heat shock 70 kDa protein-like isoform X1 [K03283]
- LOC124807971 (124807971): heat shock 70 kDa protein-like [K03283]
- LOC124807972 (124807972): heat shock 70 kDa protein-like [K03283]
- LOC124816626 (124816626): heat shock 70 kDa protein-like [K03283]
- LOC124816818 (124816818): heat shock 70 kDa protein-like [K03283]
- LOC100210250 (100210250): polyglutamine-binding protein 1 isoform X1 [K12865]
- LOC100214421 (100214421): WW domain-binding protein 11 isoform X1 [K12866]
- LOC100207272 (100207272): SNW domain-containing protein 1 isoform X1 [K06063]
- LOC100211944 (100211944): pre-mRNA-splicing factor SYF1 isoform X1 [K12867]
- LOC100214439 (100214439): pre-mRNA-splicing factor SYF2 [K12868]
- LOC100208284 (100208284): crooked neck-like protein 1 isoform X1 [K12869]
- LOC100201051 (100201051): pre-mRNA-splicing factor ISY1 homolog [K12870]
- LOC101241074 (101241074): peptidyl-prolyl cis-trans isomerase-like 1 isoform X1 [K12733; EC 5.2.1.8]
- LOC100214516 (100214516): peptidyl-prolyl cis-trans isomerase E isoform X1 [K09564; EC 5.2.1.8]
- LOC101238417 (101238417): coiled-coil domain-containing protein 12 isoform X1 [K12871]
- LOC100207852 (100207852): pre-mRNA-splicing factor RBM22 [K12872]
- LOC100212922 (100212922): protein BUD31 homolog [K12873]
- LOC101240579 (101240579): RNA helicase aquarius isoform X1 [K12874]
- LOC100204213 (100204213): RNA-binding motif protein, X-linked 2 isoform X1 [K13107]
- LOC100207419 (100207419): uncharacterized protein LOC100207419 isoform X1 [K13108]
- LOC100197176 (100197176): eukaryotic initiation factor 4A-III isoform X1 [K13025; EC 5.6.2.7]
- LOC100208534 (100208534): RNA-binding protein 8A isoform X1 [K12876]
- LOC100215270 (100215270): protein mago nashi homolog 2 isoform X1 [K12877]
- LOC100209197 (100209197): THO complex subunit 1 [K12878]
- LOC100208622 (100208622): THO complex subunit 2 isoform X1 [K12879]
- LOC100205435 (100205435): THO complex subunit 3 isoform X1 [K12880]
- LOC100201462 (100201462): THO complex subunit 4 isoform X1 [K12881]
- LOC100198946 (100198946): THO complex subunit 5 homolog isoform X1 [K13174]
- LOC100211373 (100211373): THO complex subunit 6 homolog isoform X1 [K13175]
- LOC100215405 (100215405): THO complex subunit 7 homolog isoform X1 [K13176]
- LOC101235711 (101235711): nuclear cap-binding protein subunit 1 isoform X1 [K12882]
- LOC100203423 (100203423): nuclear cap-binding protein subunit 2 [K12883]
- LOC100214121 (100214121): nuclear cap-binding protein subunit 2 [K12883]
- LOC100204546 (100204546): uncharacterized protein LOC100204546 isoform X2 [K12741]
- LOC100210423 (100210423): uncharacterized protein LOC100210423 isoform X1 [K12741]
- LOC100212720 (100212720): RNA-binding motif protein, X chromosome [K12885]
- LOC100203240 (100203240): heterogeneous nuclear ribonucleoprotein K isoform X1 [K12886]
- LOC100197662 (100197662): serine/arginine-rich splicing factor 1 [K12890]
- LOC100200042 (100200042): serine/arginine-rich splicing factor 2 isoform X1 [K12891]
- LOC101238140 (101238140): serine/arginine-rich splicing factor 10 isoform X1 [K12891]
- LOC100197032 (100197032): serine/arginine-rich splicing factor 5 isoform X1 [K12893]
- LOC100208263 (100208263): serine/arginine-rich splicing factor 6 isoform X1 [K12893]
- LOC100209995 (100209995): serine/arginine-rich splicing factor 6 isoform X1 [K12893]
- LOC100212260 (100212260): serine/arginine-rich splicing factor 5 isoform X1 [K12893]
- LOC100209098 (100209098): probable splicing factor, arginine/serine-rich 6 [K12896]
- LOC100212585 (100212585): probable splicing factor, arginine/serine-rich 6 isoform X2 [K12896]
- LOC100214556 (100214556): transformer-2 protein homolog alpha isoform X1 [K12897]
- LOC100205478 (100205478): serine/arginine-rich splicing factor 10 [K12900]
- LOC100209597 (100209597): serine/arginine-rich splicing factor 2 isoform X1 [K12900]
